A KEGG organism pathway
Organism: Thermoclostridium stercorarium subsp. stercorarium DSM 8532 (Prokaryotes > Bacteria > Clostridia > Thermoclostridium)
Derived from the reference map by orthology, which does not show that the pathway is active here.

Reactions
L-Glutamate => L-Glutamyl-tRNA(Glu). tRNA(Glu) + L-Glutamate + ATP <=> L-Glutamyl-tRNA(Glu) + Diphosphate + AMP (R05578, EC 6.1.1.17). Catalysed by glutamyl-tRNA synthetase: Clst_2072.
Cob(II)yrinate a,c diamide => Adenosyl cobyrinate a,c diamide. 2 ATP + 2 Cob(II)yrinate a,c diamide + [Reduced NADPH---hemoprotein reductase] <=> 2 Triphosphate + 2 Adenosyl cobyrinate a,c diamide + [Oxidized NADPH---hemoprotein reductase] (R12184, EC 2.5.1.17). Catalysed by cob(I)alamin adenosyltransferase: Clst_1431.
Cob(I)yrinate a,c diamide => Adenosyl cobyrinate a,c diamide. Cob(I)yrinate a,c diamide + ATP <=> Adenosyl cobyrinate a,c diamide + Triphosphate (R05220, EC 2.5.1.17). Catalysed by cob(I)alamin adenosyltransferase: Clst_1431.
Bilirubin beta-diglucuronide => D-Urobilinogen. Bilirubin beta-diglucuronide + 2 H2O + 3 Reduced acceptor <=> D-Urobilinogen + 2 D-Glucuronate + 3 Acceptor (R04979, EC 3.2.1.31). Catalysed by beta-glucuronidase: Clst_1342.
Cob(I)alamin => Cobamide coenzyme. ATP + Cob(I)alamin <=> Triphosphate + Cobamide coenzyme (R01492, EC 2.5.1.17). Catalysed by cob(I)alamin adenosyltransferase: Clst_1431.
Cobinamide => Adenosyl cobinamide. ATP + Cobinamide <=> Triphosphate + Adenosyl cobinamide (R07268, EC 2.5.1.17). Catalysed by cob(I)alamin adenosyltransferase: Clst_1431.

This pathway is Porphyrin metabolism - Thermoclostridium stercorarium subsp. stercorarium DSM 8532.
KEGG pathway csd00860
Class: Metabolism > Metabolism of cofactors and vitamins

Porphyrins are a group of chemical compounds with the backbone ring structure consisting of four linked pyrrole units. Metal complexes of porphyrins, as well as those of corrinoids with the one-carbon shorter ring structure, play important biological roles. They include iron-containing heme, magnesium-containing chlorophyll, nickel-containing coenzyme F430 and cobalt-containing cobamide (such as vitamin B12 coenzyme) as shown in this map.
